miR-targeted genes in lymphocytes
Organism: Canis familiaris. WikiPathways WP2004.
This pathway was inferred from Homo sapiens pathway WP2004.gpml (WP2004_r135698) with a 93.0% conversion rate.
Classified as: microRNA pathway; lymphocyte

This cataloge pathway was created using the database from "http://diana.cslab.ece.ntua.gr/tarbase/" with exclusions based on evidance type. This pathway only incldes miR targeted genes expressed in Lymphocyte cells. This pathway is meant for data mapping.

How the pathway is wired:
- (MIR16-1, MIR16-2) -> (CHORDC1, TMEM43, UBE2V1, GNL3L, GPAM, UBE2S, RTN4, MRPL20, PISD, CACNA2D1, SLC38A1, SEC24A, PLK1, CDK5RAP1, GFM1, FNDC3B, HARS1, ARHGDIA, SLC12A2, SLC25A22, HMOX1, GALNT7 (LOC102152620), SHOC2, RFT1, NAA15, PAFAH1B2, SNX15, RARS1, FGF2, TXN2, PPIF, NOTCH2, GFPT1, PSAT1, KPNA3, SRPRB, IFRD1, C1orf56, RETREG1, KCNN4, LAMC1, ACP2, TPM3, PPP2R5C, TNFSF9, PNP, PURA, IPO4, MAP2K1IP1, ATG9A, LUZP1, ABHD10, EIF4E (LOC119866572), NPR3, UBE4A, SPTLC1, PANX1, EGFR, UTP15, ABCF2, GSTM4 (LOC479912), RAB30, YIF1B, NAPG, TMEM132A (TMEM109), LAMTOR5, VTI1B (LOC119866770), ITGA2, IGF2R, SERPINE2 (LOC119878767))
- (MIR1-1, MIR1-2) -> (MTHFD2, PNP, ADPGK, EGFR, RFT1, NOTCH2, CORO1C, ARID1A, PDLIM7, BCKDHB, TPM1, CSRP1, EHMT2, GPD2, POLA2, SH3BGRL3, ASH2L, ANPEP, ANP32B, TPM2, DDX5, CTSC, NRP1, MRC2, MTX1, G6PD, SRSF9, SAC3D1, ATP6V0A1, NELFCD, GOLGA7, ABHD11, AP3D1, KCNQ1, PTPRF (LOC119881742), SSNA1, DNAJB1, PTMA, ANXA2, EHMT1, TPM4, POM121 (POM121C), WDR11, AXL, DHX15, SLC25A22, SYNE1, GNPNAT1, CPOX, HDAC4, ADAR, MOV10, PWP1, MET, ARF4, WDFY1, COIL, ARCN1, SLC25A1, IQGAP3, CAP1, SNX6, TPM3, PTBP2, BRI3BP, SFXN1, CAND1, LRRC8A, UNC93B1, PTBP1, UHRF1, PICALM, CDCP1, AP3B1, YWHAQ, HACD3, PPIB, GAK, ARID2, FERMT2)
- MIRLET7B -> (CAPG, MRM1, TYMS, POLR2C, MTRR, MARS2, IPO4, RHOG, PXDN, SCYL1, NXN, KRAS, SLC25A24 (LOC490131), FADS2, VPS39, IGF2BP1, PRIM1, CDIPT, UHRF1, CSDE1, SLC25A13, POLD2, CALCOCO2, AURKB (LOC119867156), AARSD1 (PTGES3L), POM121 (POM121C), MRPS33 (LOC119877348), CHMP2A, ATP6V0A1, SLC1A4, RRP8, HMGA1, ATAD3B, MTPN, SLC25A32, RHOB, GYS1, GRPEL2, TRMT1, SNAP23, NEDD4, TTC9C, ATP6V1F, CARHSP1, ANAPC1, COMMD9, DHX57, CIAO2A, PGRMC1, SIGMAR1, GTPBP3, CSNK1D, TAF9B, SPRYD4, RDH10, SLC25A1, SPCS3, AKAP8, MRPS24, PPP1R7, CDKAL1, IFRD1, DOCK5, OTULINL, GEMIN7, CCND1, FNDC3A, RBM19)
- MIR155 -> (PHC2, ARL10, FMNL2, CDK5RAP3, HSDL1, FAR1, PDLIM5, TNFRSF10A, PPP5C, RCN2, RAI14, RAB6A, FADS1, CYP51A1, BACH1, DHX40, RAB34, WDFY1, ATP6V1C1, RCOR1, SH3BP4, TXNRD1, CBFB, CUL4B, DCAF7, BET1, MYO10, DNAJB1, TBCA, PTPRJ, AMIGO2, NT5E, MPZL1, SMAD1, NARS1, PKN2, ARFIP1, BRPF3, POLE4, LPL, TRIP13, GNA13, RAB5C, LY6K (LOC119875695), SDCBP, RAB27B, TM6SF1, PLXND1, MET, MSI2, ATG3, PDE3A, SNAP29, PICALM, VAMP3, RHEB, MYO1E, CEBPB, METTL7A (TMT1A), SCAMP1, CTNNB1, RAB23, ANKFY1, SYNE2, HSD17B12, LCLAT1, CHAF1A, CLDN1, ARFIP2, ARID2, TP53INP1, MATR3, PRKCI, TRAM1, SYPL1, UBE2J1)
- (MIRLET7A1, MIRLET7A2 (MIRLET7A-2), MIRLET7A3) -> NF2
- (MIR101-1, MIR101-2) -> (EZH2, MYCN)
- MIR30A -> (ELMOD2, ADPGK, IFRD1, PNP, TMED3, NAPG, SLC38A1, MBNL1, ATP2A2, NCEH1, HNRNPM, PTPA, TMED2, UAP1, SLC12A4, MET, STRN, SLC38A2, GNAI2, C1orf56, POGLUT3, FRG1, PAFAH1B2, TLOC1, CNOT9, THEM4, WNT5A, RAD23B, MYO10, PTRH1, ATRX, SAT2 (FXR2), SLC9A3R2 (NHERF2), SYPL1, TMED7, PGM1, TMEM59, NPR3, TMEM41B, CHD1, MPDU1, LTN1, AP2A1, NUCB1, TMED10, SLC4A7, NT5E, PPP3R1, ITGA2, RAB27B, GPD2, PPP3CA, ANPEP, CBFB, CEP72, LMNB2, GALNT7 (LOC102152620), P4HA2, NCL (NUCLEOLIN), SEC23A, STX7, NT5C3A, CPNE8, IDH1, DOCK7, MAT2A, SLC4A10, GALNT1, NUFIP2, PRPF40A, TNFAIP2, TNFRSF10B (LOC100688321), RBMS1, CDCP1)
- (MIR181A1 (MIR181A-1), MIR181B1, MIR181B2, MIR181C, MIR181D, MIR181A2 (MIR181A-2)) -> TCL1A
- MIR130A -> (AGMO (MEOX2), HOXA5)
- (MIR199A1, MIR199A2) -> MET
- (MIR133A1, MIR133A2) -> PKM2
- (MIR20A, MIR20B) -> NECAB3 (E2F1)
- (MIR26A1, MIR26A2 (MIR26A-2)) -> (SMAD1, PLAG1, EZH2)
- MIR30A -> (tuba3, WDR82, SLC7A6, CDK6, CCN1, VEZT)
- MIR221 -> (CDKN1B, CDKN1C, KIT)
- MIR133B -> PKM2
- MIR199B -> LAMC2
- (MIR129-1, MIR129-2) -> AGO3 (AGO4)
- MIR20A -> TGFBR2
- MIRLET7E -> SMC1A
- MIR103A1 -> FBXW11
- MIR26B -> (NOTCH1, CYP1B1)
- MIR222 -> (KIT, CDKN1B, CDKN1C / p57)
- MIR150 -> MYB
- (MIR138-1, MIR138-2) -> TERT
- MIR34A -> (CCND1, E2F3, CDK6)
- MIR19B2 -> (HIPK3, MYLIP)
- MIR20B -> (MYLIP, ARID4B, CDKN1A / p21, HIPK3)
- MIR106A -> (ARID4B, RB1, HIPK3, CDKN1A / p21, MYLIP)
- MIRLET7G -> IGF2BP1
- (MIR15A, MIR15B) -> (DMTF1, BCL2)
- MIR29A -> (DNMT3A, BACE1, DNMT3B)
- MIR140 -> HDAC4
- MIR223 -> NFIA
- MIR1-1 -> (G6PD, BDNF)
- (MIR124-1, MIR124-2, MIR124-3) -> (RDH10, LAMC1, MAGT1, SUCLG2, ELOVL5, VAMP3, ACAA2, MAPK14, RAVER2, MTPN, CD164, GAS2L1, SERP1, ATP6V0E1)
- MIR370 -> MAP3K8
- MIR21 -> (PDCD4, TPM1)
- MIR106B -> CDKN1A / p21
- MIR15B -> BCL2
- MIR141 -> CLOCK
- (MIR29B2, MIR29B1) -> (DNMT3B, MCL1)
- MIR92A2 (MIR92A-2) -> (HIPK3, MYLIP)
- MIR372 -> CDKN1A / p21
- (MIR9-1, MIR9-2, MIR9-3) -> BACE1
- MIR200A -> (GEMIN2, ZEB1)
- MIR107 -> (BACE1, NFIA)
- (MIR16-1, MIR16-2) -> (TPPP3, BCL2)
- MIR143 -> (MAPK12, MAPK7)
- (MIR23A, MIR23B) -> (CXCL12, FLJ13158 (ATAT1))
- MIR375 -> (C1QBP, ADIPOR2, USP1, MTPN)
- MIR29B1 -> (BACE1, DNMT3A)
- MIR122 -> TRPV6
- MIR200B -> ZEB1
- MIR145 -> IRS1
- MIR17 -> (NCOA3, NECAB3 (E2F1), CDKN1A / p21)
- MIR23B -> NOTCH1
- MIR192 -> GEMIN2
- MIR126 -> VCAM1
- MIR29C -> (DNMT3B, LAMC1, TDG, DNMT3A, COL4A2, SRSF10)
- MIR200C -> (ZEB1, GEMIN2)
- (MIR148A, MIR148B) -> DNMT3B
- MIR378A -> TUSC2
- (MIR24-1, MIR24-2) -> (MAPK14, NOTCH1, CDKN2A / INK4a , p16, DHFR)
- MIR127 -> BCL6
- (MIR196A1 (MIR196A-1), MIR196A2, MIR196B) -> HOXD8
- MIR520H -> ABCG2

Also drawn, without a connecting line: AKAP8; ATAD3B; MIR155

Members (485): PHC2, MTHFD2, CHORDC1, HOXD8, ARL10, PNP, ADPGK, MIRLET7G, SMAD1, RDH10, PKM2, CAPG, FMNL2, EGFR, RFT1, CDK5RAP3, EZH2, MRM1, ELMOD2, TMEM43, UBE2V1, LAMC1, GNL3L, NOTCH2, CORO1C, HIPK3, ARID1A, HSDL1, TUSC2, DNMT3B, TYMS, MAGT1, PDLIM7, GPAM, IFRD1, ZEB1, MIR106B, BACE1, BCKDHB, IRS1, FAR1, POLR2C, PDLIM5, CDKN1A, TPM1, SUCLG2, MAP3K8, UBE2S, MTRR, MEOX2, AGO4, DNMT3A, ABCG2, TMED3, NAPG, ELOVL5, PPP5C, MARS2, SLC38A1, RCN2, RAI14, RTN4, MRPL20, RAB6A, MBNL1, FADS1, NCOA3, PISD, IPO4, WDR82, PDCD4, CSRP1, CYP51A1, RHOG, ATP2A2, ARID4B, RB1, BACH1, SLC7A6, EHMT2, NCEH1, MYLIP, E2F1, HNRNPM, DHX40, PTPA, TMED2, GPD2, POLA2, PXDN, NOTCH1, SCYL1, NXN, UAP1, KRAS, SH3BGRL3, VCAM1, SLC12A4, MET, MIR221, CACNA2D1, TERT, DMTF1, ASH2L, RAB34, CCND1, STRN, WDFY1, ANPEP, LOC490131, SLC38A2, SEC24A, ANP32B, PLK1, TPM2, DDX5, ATP6V1C1, FADS2, CTSC, CDK5RAP1, VPS39, SMC1A, GFM1, GNAI2, FNDC3B, NRP1, E2F3, HARS1, C1orf56, IGF2BP1, PRIM1, RCOR1, ARHGDIA, CDK6, SLC12A2, SH3BP4, SLC25A22, POGLUT3, FRG1, MRC2, HMOX1, TXNRD1, CDIPT, CBFB, UHRF1, PAFAH1B2, CUL4B, LOC102152620, MTX1, TLOC1, SHOC2, VAMP3, DCAF7, CXCL12, MCL1, BET1, CSDE1, MYO10, CNOT9, NAA15, THEM4, WNT5A, SLC25A13, CDKN1B, G6PD, SNX15, POLD2, SRSF9, RARS1, DNAJB1, FGF2, CLOCK, RAD23B, TBCA, PTPRJ, SAC3D1, MYCN, AMIGO2, TXN2, CALCOCO2, PPIF, ATP6V0A1, NELFCD, NT5E, PTRH1, ATRX, LOC119867156, GOLGA7, MPZL1, FBXW11, GFPT1, AKAP8, FXR2, NHERF2, SYPL1, PTGES3L, ABHD11, NARS1, ACAA2, CDKN1C, MAPK14, GEMIN2, TMED7, TDG, PSAT1, KPNA3, PKN2, ARFIP1, CYP1B1, PGM1, TRPV6, BRPF3, TMEM59, NPR3, SRPRB, AP3D1, KCNQ1, TMEM41B, POM121C, LOC119881742, LOC119877348, RETREG1, CHD1, NFIA, SSNA1, MPDU1, POLE4, CHMP2A, KCNN4, LTN1, PTMA, AP2A1, HDAC4, NUCB1, TMED10, SLC4A7, LPL, TRIP13, GNA13, KIT, SLC1A4, RRP8, HMGA1, RAVER2, PPP3R1, MTPN, TGFBR2, ACP2, ITGA2, ANXA2, TPM3, PPP2R5C, TNFSF9, EHMT1, HOXA5, SLC25A32, PLAG1, RHOB, RAB27B, RAB5C, TPM4, C1QBP, LOC119875695, TPPP3, PURA, SDCBP, GYS1, MAP2K1IP1, ATG9A, WDR11, CD164, TM6SF1, PLXND1, AXL, PPP3CA, MSI2, DHX15, ATG3, LUZP1, PDE3A, SNAP29, PICALM, SYNE1, ABHD10, GNPNAT1, BCL2, GAS2L1, GRPEL2, CPOX, LOC119866572, TRMT1, UBE4A, SNAP23, CCN1, RHEB, SPTLC1, ADAR, CEP72, MOV10, LMNB2, NEDD4, PWP1, TTC9C, P4HA2, ATP6V1F, CARHSP1, ANAPC1, NUCLEOLIN, COMMD9, DHFR, DHX57, SEC23A, CIAO2A, PANX1, PGRMC1, STX7, MYO1E, NT5C3A, CEBPB, ARF4, UTP15, TMT1A, SIGMAR1, ABCF2, COIL, ARCN1, GTPBP3, SLC25A1, CSNK1D, LOC479912, IQGAP3, TAF9B, CAP1, CPNE8, RAB30, SPRYD4, IDH1, DOCK7, SCAMP1, CTNNB1, MAPK12, MAT2A, VEZT, SNX6, PTBP2, YIF1B, BDNF, COL4A2, SLC4A10, SPCS3, RAB23, MYB, BRI3BP, ANKFY1, MRPS24, SYNE2, HSD17B12, GALNT1, TCL1A, NUFIP2, SERP1, LCLAT1, PRPF40A, CHAF1A, TNFAIP2, SRSF10, CLDN1, ARFIP2, SFXN1, MAPK7, ADIPOR2, CAND1, NF2, ARID2, LRRC8A, TMEM109, UNC93B1, PTBP1, USP1, LAMTOR5, CDCP1, AP3B1, YWHAQ, TP53INP1, MATR3, PPP1R7, CDKAL1, LOC100688321, PRKCI, HACD3, PPIB, LOC119866770, BCL6, GAK, LAMC2, ATP6V0E1, RBMS1, DOCK5, FERMT2, IGF2R, TRAM1, OTULINL, GEMIN7,
FNDC3A, RBM19, LOC119878767, ATAT1, UBE2J1, MIRLET7B, MIRLET7A1, MIRLET7A-2, MIRLET7E, MIR155, MIR16-1, MIR16-2, MIR1-1, MIR1-2, MIR30A, MIR101-1, MIR101-2, MIR103A1, MIR106A, MIR107, MIR122, MIR124-1, MIR124-2, MIR124-3, MIR126, MIR127, MIR148A, MIR148B, MIR145, MIR143, MIR141, MIR140, MIR138-1, MIR138-2, MIR15A, MIR15B, MIR133A, MIR133B, MIR196A-1, MIR196A2, MIR196B, MIR129-1, MIR129-2, MIR130A, MIR192, MIR199A1, MIR199A2, MIR199B, MIR17, MIR181A-1, MIR181B2, MIR181C, MIR181D, MIR181A-2, MIR150, MIR9-1, MIR9-2, MIR9-3, MIR375, MIR29B1, MIR29C, MIR29B2, MIR29A, MIR26A1, MIR26A-2, MIR23A, MIR23B, MIR26B, MIR20A, MIR20B, MIR200A, MIR200B, MIR200C, MIR21, MIR24-1, MIR24-2, MIR34A, MIR370, MIR378A, MIR222, MIR223, MIR92A-2

References:
- Skoufos G et al. . PMID 37986224